MapMan bin: Protein homeostasis > protein quality control > ER Quality Control (ERQC) machinery > BiP chaperone system
Species: Carpinus fangiana
Database: MapMan bin assignment (PLAZA 5.0)
Identifier: 19.1.1.2
Parent bin: Protein homeostasis > protein quality control > ER Quality Control (ERQC) machinery
Child terms with annotated genes: Protein homeostasis > protein quality control > ER Quality Control (ERQC) machinery > BiP chaperone system > ERdj3B-BiP-SDF2 chaperone complex (4); Protein homeostasis > protein quality control > ER Quality Control (ERQC) machinery > BiP chaperone system > co-chaperone (ERdj3a) (1); Protein homeostasis > protein quality control > ER Quality Control (ERQC) machinery > BiP chaperone system > co-chaperone (P58/ERdj6) (2); Protein homeostasis > protein quality control > ER Quality Control (ERQC) machinery > BiP chaperone system > nucleotide exchange factor (Grp170) (1)

Protein homeostasis > protein quality control > ER Quality Control (ERQC) machinery > BiP chaperone system > ERdj3B-BiP-SDF2 chaperone complex (4):
Cfa027363 Cfa002065 Cfa013072 Cfa005825

Protein homeostasis > protein quality control > ER Quality Control (ERQC) machinery > BiP chaperone system > co-chaperone (ERdj3a) (1):
Cfa017174

Protein homeostasis > protein quality control > ER Quality Control (ERQC) machinery > BiP chaperone system > co-chaperone (P58/ERdj6) (2):
Cfa017534, Cfa026011

Protein homeostasis > protein quality control > ER Quality Control (ERQC) machinery > BiP chaperone system > nucleotide exchange factor (Grp170) (1):
- Cfa014184
